# Protein translocation > nucleus > nucleocytoplasmic transport > Ran-activating protein (Ran-GAP)

Organism: Trifolium pratense
Source: MapMan bin assignment (PLAZA 5.0)

Genes assigned to this bin (2):
- TPR.G5456
- TPR.G9119

Identifier: 23.5.1.4
Parent bin: Protein translocation > nucleus > nucleocytoplasmic transport
